Pathway: Propanoate metabolism - Sporanaerobacter sp. UW_FK_SPOR1_1
KEGG pathway spok00640
Organism: Sporanaerobacter sp. UW_FK_SPOR1_1 (Prokaryotes > Bacteria > other Bacillota > Sporanaerobacter)
Genes are placed on KEGG's reference pathway by orthology. The organism may not use every step.
Only part of this genome's gene assignments is listed here.
Class: Metabolism > Carbohydrate metabolism

Reactions
* (R)-Methylmalonyl-CoA <=> Succinyl-CoA (R00833, EC 5.4.99.2). Catalysed by methylmalonyl-CoA mutase, C-terminal domain: ACFWUA_06525.
* Succinate <=> Succinyl-CoA. ATP + Succinate + CoA <=> ADP + Orthophosphate + Succinyl-CoA (R00405, EC 6.2.1.5). Catalysed by succinyl-CoA synthetase alpha subunit: sucD (ACFWUA_02365); succinyl-CoA synthetase beta subunit: sucC (ACFWUA_02370).
* 2-Hydroxybutanoic acid <=> 2-Oxobutanoate. 2-Hydroxybutanoic acid + NAD+ <=> 2-Oxobutanoate + NADH + H+ (R01000, EC 1.1.1.27). Catalysed by L-lactate dehydrogenase: ACFWUA_05510.
